AGORA2 Lachnospiraceae nov ERR2230113: Thiamine metabolism
Organism: Lachnospiraceae nov ERR2230113
8 reactions and 14 genes.
Reactions are grouped by the subsystem they have in other AGORA2 strains.

- 5-amino-1-(5-phospho-D-ribosyl)imidazole + H2O → 4-Amino-5-hydroxymethyl-2-methylpyrimidine + glycolaldehyde + 0.5 O2 + phosphate in the cytoplasm. 4-amino-5-hydroxymethyl-2-methylpyrimidine synthetase, encoded by ERR2230113.contigs.RAST.CDS.4488.
- 4-Amino-5-hydroxymethyl-2-methylpyrimidine + ATP → 4-Amino-2-methyl-5-phosphomethylpyrimidine + ADP + H+ in the cytoplasm. hydroxymethylpyrimidine kinase (ATP) (EC 2.7.1.49), encoded by ERR2230113.contigs.RAST.CDS.544.
- 4-Amino-2-methyl-5-phosphomethylpyrimidine + ATP → 2-Methyl-4-amino-5-hydroxymethylpyrimidine diphosphate + ADP in the cytoplasm. phosphomethylpyrimidine kinase (EC 2.7.4.7), encoded by ERR2230113.contigs.RAST.CDS.544.
- 2-Methyl-4-amino-5-hydroxymethylpyrimidine diphosphate + 4-Methyl-5-(2-phosphoethyl)-thiazole + H+ → Diphosphate + Thiamin monophosphate in the cytoplasm. thiamine-phosphate diphosphorylase (EC 2.5.1.3), encoded by ERR2230113.contigs.RAST.CDS.4959.
- 5-amino-1-(5-phospho-D-ribosyl)imidazole + H2O + NAD+ → 4-Amino-2-methyl-5-phosphomethylpyrimidine + 2 Formate + 3 H+ + NADH in the cytoplasm. 4-amino-2-methyl-5-phosphomethylpyrimidine synthetase, no gene assigned.
- 4-Methyl-5-(2-hydroxyethyl)-thiazole + ATP → 4-Methyl-5-(2-phosphoethyl)-thiazole + ADP + H+ in the cytoplasm. hydroxyethylthiazole kinase (EC 2.7.1.50), encoded by ERR2230113.contigs.RAST.CDS.4958.
- ATP + L-cysteine + 1-deoxy-D-xylulose 5-phosphate + L-tyrosine → 4-Hydroxy-benzyl alcohol + 4-Methyl-5-(2-phosphoethyl)-thiazole + L-alanine + AMP + CO2 + H2O + H+ + Diphosphate in the cytoplasm. thiazole phosphate synthesis, encoded by ERR2230113.contigs.RAST.CDS.63 and ERR2230113.contigs.RAST.CDS.64 and unknown genes and (ERR2230113.contigs.RAST.CDS.4539 or ERR2230113.contigs.RAST.CDS.1435 or ERR2230113.contigs.RAST.CDS.3579 or ERR2230113.contigs.RAST.CDS.3284 or ERR2230113.contigs.RAST.CDS.921 or ERR2230113.contigs.RAST.CDS.2904 or ERR2230113.contigs.RAST.CDS.585).
- ATP + Thiamin → AMP + H+ + Thiamine diphosphate in the cytoplasm. Thiamin Pyrophosphokinase (Ec 2.7.6.2), encoded by ERR2230113.contigs.RAST.CDS.3076.